Gut microbiome atlas model msp_0542: Purine metabolism
Organism: [Clostridiaceae] bacterium CIM:MAG 755 / [Clostridium] sp. CAG:230 (metagenomic species pangenome msp_0542)
70 reactions.
The model file names no subsystems; reactions are grouped by the subsystem or pathway that their identifiers have in BiGG, VMH, KEGG or MetaCyc, so a group may be only a fragment of its pathway.

- H2O + ATP → ADP + Phosphate + H+ in the cytosol. ATP phosphohydrolase (protein-secreting) (EC 3.6.1.3, 3.6.1.5, 3.6.1.8, 3.6.1.15, 3.6.3.1, 3.6.3.2, 3.6.3.3, 3.6.3.4, 3.6.3.5, 3.6.3.6, 3.6.3.7, 3.6.3.8, 3.6.3.9, 3.6.3.10, 3.6.3.11, 3.6.3.12, 3.6.3.14, 3.6.3.15, 3.6.3.16, 3.6.3.17, 3.6.3.18, 3.6.3.19, 3.6.3.20, 3.6.3.21, 3.6.3.22, 3.6.3.23, 3.6.3.24, 3.6.3.25, 3.6.3.26, 3.6.3.27, 3.6.3.28, 3.6.3.29, 3.6.3.30, 3.6.3.31, 3.6.3.32, 3.6.3.33, 3.6.3.34, 3.6.3.35, 3.6.3.36, 3.6.3.37, 3.6.3.38, 3.6.3.39, 3.6.3.40, 3.6.3.41, 3.6.3.42, 3.6.3.43, 3.6.3.44, 3.6.3.46, 3.6.3.47, 3.6.3.48, 3.6.3.49, 3.6.3.50, 3.6.3.51, 3.6.3.52, 3.6.3.53, 3.6.4.1, 3.6.4.2, 3.6.4.3, 3.6.4.4, 3.6.4.5, 3.6.4.6, 3.6.4.7, 3.6.4.8, 3.6.4.9, 3.6.4.10, 3.6.4.11, 3.6.1.-), no gene assigned.
- ATP → PPi + cAMP in the cytosol. ATP pyrophosphate-lyase (cyclizing) (EC 4.6.1.1), no gene assigned.
- ATP + AMP ⇌ 2 ADP in the cytosol. ATP:AMP phosphotransferase (EC 2.7.4.3), no gene assigned.
- ATP + CO2 + NH3 ⇌ ADP + H+ + Carbamoylphosphate in the cytosol. ATP:carbamate phosphotransferase (EC 2.7.2.2), no gene assigned.
- H2O + AMP ⇌ ribose-5-phosphate + Adenine in the cytosol. AMP phosphoribohydrolase (EC 3.2.2.4), no gene assigned.
- PRPP + Adenine → PPi + AMP in the cytosol. AMP:pyrophosphate phosphoribosyltransferase (EC 2.4.2.7, 2.4.2.8), no gene assigned.
- H2O + H+ + Adenine → NH3 + HYXN in the cytosol. Adenine aminohydrolase (EC 3.5.4.2), no gene assigned.
- PRPP + HYXN → PPi + IMP in the cytosol. IMP:pyrophosphate phosphoribosyltransferase (EC 2.4.2.8), no gene assigned.
- H2O + IMP → Phosphate + H+ + Inosine in the cytosol. Inosine 5'-monophosphate phosphohydrolase (EC 3.1.3.5, 3.1.3.5), no gene assigned.
- Phosphate + H+ + Inosine ⇌ HYXN + Ribose 1-phosphate in the cytosol. inosine:orthophosphate ribosyltransferase (EC 2.4.2.1, 2.4.2.15), no gene assigned.
- Phosphate + H+ + Deoxyinosine ⇌ HYXN + deoxyribose-1-phosphate in the cytosol. Deoxyinosine:orthophosphate ribosyltransferase (EC 2.4.2.1, 2.4.2.4), no gene assigned.
- Phosphate + H+ + Deoxyguanosine ⇌ Guanine + deoxyribose-1-phosphate in the cytosol. Deoxyguanosine:orthophosphate ribosyltransferase (EC 2.4.2.1, 2.4.2.4), no gene assigned.
- PRPP + Guanine → PPi + GMP in the cytosol. GMP:pyrophosphate phosphoribosyltransferase (EC 2.4.2.7, 2.4.2.8, 2.4.2.22), no gene assigned.
- ATP + GMP ⇌ ADP + GDP in the cytosol. ATP:(d)GMP phosphotransferase (EC 2.7.4.8), no gene assigned.
- H2O + GMP → Phosphate + H+ + Guanosine in the cytosol. Guanosine 5'-monophosphate phosphohydrolase (EC 3.1.3.5, 3.1.3.5), no gene assigned.
- Phosphate + H+ + Guanosine ⇌ Guanine + Ribose 1-phosphate in the cytosol. guanosine:orthophosphate ribosyltransferase (EC 2.4.2.1, 2.4.2.15), no gene assigned.
- Phosphate + H+ + Adenosine ⇌ Adenine + Ribose 1-phosphate in the cytosol. Adenosine:orthophosphate ribosyltransferase (EC 2.4.2.1), no gene assigned.
- Phosphate + H+ + Deoxyadenosine ⇌ Adenine + deoxyribose-1-phosphate in the cytosol. Deoxyadenosine:orthophosphate ribosyltransferase (EC 2.4.2.1, 2.4.2.4), no gene assigned.
- Phosphate + H+ + Xanthosine ⇌ XAN + Ribose 1-phosphate in the cytosol. Xanthosine:orthophosphate ribosyltransferase (EC 2.4.2.1), no gene assigned.
- PRPP + XAN → PPi + XMP in the cytosol. XMP:pyrophosphate phosphoribosyltransferase (EC 2.4.2.22, 2.4.2.8), no gene assigned.
- H2O + NAD + IMP ⇌ NADH + H+ + XMP in the cytosol. IMP:NAD+ oxidoreductase (EC 1.1.1.205), no gene assigned.
- ATP + NH3 + XMP ⇌ PPi + AMP + H+ + GMP in the cytosol. Xanthosine-5'-phosphate:ammonia ligase (AMP-forming) (EC 6.3.4.1, 6.3.5.2), no gene assigned.
- H2O + ATP + L-Glutamine + XMP → PPi + AMP + L-Glutamate + H+ + GMP in the cytosol. Xanthosine-5'-phosphate:L-glutamine amido-ligase (AMP-forming) (EC 6.3.5.2), no gene assigned.
- H2O + XMP → Phosphate + H+ + Xanthosine in the cytosol. Xanthosine 5'-phosphate phosphohydrolase (EC 3.1.3.5, 3.1.3.5), no gene assigned.
- H2O + IMP ⇌ FAICAR in the cytosol. IMP 1,2-hydrolase (decyclizing) (EC 3.5.4.10), no gene assigned.
- GTP + L-Aspartate + IMP ⇌ Phosphate + GDP + 2 H+ + Adenylosuccinate in the cytosol. IMP:L-aspartate ligase (GDP-forming) (EC 6.3.4.4), no gene assigned.
- Adenylosuccinate ⇌ AMP + Fumarate in the cytosol. N6-(1,2-Dicarboxyethyl)AMP AMP-lyase (EC 4.3.2.2), no gene assigned.
- SAICAR ⇌ Fumarate + AICAR in the cytosol. 1-(5'-Phosphoribosyl)-5-amino-4-(N-succinocarboxamide)-imidazole (EC 4.3.2.2), no gene assigned.
- 10-Formyltetrahydrofolate + AICAR → Tetrahydrofolate + FAICAR in the cytosol. 10-Formyltetrahydrofolate:5'-phosphoribosyl-5-amino-4- (EC 2.1.2.3), no gene assigned.
- H2O + AMP → Phosphate + H+ + Adenosine in the cytosol. Adenosine 5'-monophosphate phosphohydrolase (EC 3.1.3.5, 3.1.3.5), no gene assigned.
- H2O + H+ + Adenosine → NH3 + Inosine in the cytosol. Adenosine aminohydrolase (EC 3.5.4.4), no gene assigned.
- H2O + AppppA → ATP + AMP in the cytosol. P1,P4-Bis(5'-adenosyl) tetraphosphate nucleotidohydrolase (EC 3.6.1.17), no gene assigned.
- ATP + GDP ⇌ ADP + GTP in the cytosol. ATP:nucleoside-diphosphate phosphatransferase (EC 2.7.4.6), no gene assigned.
- ATP + NDP ⇌ ADP + NTP in the cytosol. ATP:nucleoside-diphosphate phosphatransferase (EC 2.7.4.6), no gene assigned.
- H2O + GTP → PPi + GMP in the cytosol. Guanosine 5'-triphosphate pyrophosphohydrolase (EC 3.6.1.8, 3.6.1.19), no gene assigned.
- ATP + GTP → AMP + Guanosine 5'-triphosphate,3'-diphosphate in the cytosol. ATP:GTP 3'-pyrophosphotransferase (EC 2.7.6.5), no gene assigned.
- H2O + Guanosine 5'-triphosphate,3'-diphosphate → Phosphate + H+ + Guanosine 3',5'-bis(diphosphate) in the cytosol. Guanosine 3'-diphosphate 5'-triphosphate 5'-phosphohydrolase (EC 3.6.1.11, 3.6.1.40), no gene assigned.
- GDP + Phosphoenolpyruvate → Pyruvate + GTP in the cytosol. GTP:pyruvate O2-phosphotransferase (EC 2.7.1.40), no gene assigned.
- GTP → PPi + cGMP in the cytosol. GTP pyrophosphate-lyase (cyclizing) (EC 4.6.1.1, 4.6.1.2), no gene assigned.
- ATP + Sulfate + H+ → PPi + APS in the cytosol. ATP:sulfate adenylyltransferase (EC 2.7.7.4), no gene assigned.
- ATP + APS → ADP + 3-phosphoadenylylsulfate in the cytosol. ATP:adenylylsulfate 3'-phosphotransferase (EC 2.7.1.25), no gene assigned.
- ATP + IDP ⇌ ADP + ITP in the cytosol. ATP:nucleoside-diphosphate phosphatransferase (EC 2.7.4.6), no gene assigned.
- H2O + ITP → PPi + IMP in the cytosol. Inosine 5'-triphosphate pyrophosphohydrolase (EC 3.6.1.8, 3.6.1.19), no gene assigned.
- H2O + ADPribose → AMP + ribose-5-phosphate in the cytosol. ADPribose ribophosphohydrolase (EC 3.6.1.13), no gene assigned.
- H2O + L-Glutamine + PRPP → PPi + L-Glutamate + 5-Phosphoribosylamine in the cytosol. 5-Phosphoribosylamine:pyrophosphate phosphoribosyltransferase (EC 2.4.2.14), no gene assigned.
- ATP + Glycine + 5-Phosphoribosylamine → ADP + Phosphate + H+ + GAR in the cytosol. 5-Phospho-D-ribosylamine:glycine ligase (ADP-forming) (EC 6.3.4.13), no gene assigned.
- 10-Formyltetrahydrofolate + GAR → H+ + Tetrahydrofolate + N-Formyl-GAR in the cytosol. 10-Formyltetrahydrofolate:5'-phosphoribosylglycinamide (EC 2.1.2.2), no gene assigned.
- H2O + ATP + L-Glutamine + N-Formyl-GAR → ADP + Phosphate + L-Glutamate + H+ + 5'-Phosphoribosylformylglycinamidine in the cytosol. 5'-Phosphoribosylformylglycinamide:L-glutamine amido-ligase (EC 6.3.5.3), no gene assigned.
- ATP + 5'-Phosphoribosylformylglycinamidine ⇌ ADP + Phosphate + H+ + AIR in the cytosol. 2-(Formamido)-N1-(5-phosphoribosyl)acetamidine cyclo-ligase (EC 6.3.3.1), no gene assigned.
- ATP + H2CO3 + AIR → ADP + Phosphate + 2 H+ + 5-phosphoribosyl-5-carboxyaminoimidazole in the cytosol. 5-amino-1-(5-phospho-D-ribosyl)imidazole:carbon-dioxide ligase (EC 6.3.4.18), no gene assigned.
- H2O + GppppG → GTP + GMP in the cytosol. P1,P4-Bis(5'-nucleosyl)-tetraphosphate nucleotidohydrolase (EC 3.6.1.17), no gene assigned.
- H2O + H+ + Deoxyadenosine → NH3 + Deoxyinosine in the cytosol. Deoxyadenosine aminohydrolase (EC 3.5.4.4), no gene assigned.
- H2O + XppppX → XMP + XTP in the cytosol. P1,P4-Bis(5'-nucleosyl)-tetraphosphate nucleotidohydrolase (EC 3.6.1.17), no gene assigned.
- H2O + XTP → PPi + XMP in the cytosol. XTP pyrophosphohydrolase (EC 3.6.1.19), no gene assigned.
- ATP + dIDP ⇌ ADP + dITP in the cytosol. ATP:nucleoside-diphosphate phosphatransferase (EC 2.7.4.6), no gene assigned.
- H2O + dITP → PPi + dIMP in the cytosol. 2'-Deoxyinosine-5'-triphosphate pyrophosphohydrolase (EC 3.6.1.19), no gene assigned.
- H2O + 2',3'-Cyclic AMP → 3'-AMP in the cytosol. 2',3'-Cyclic AMP 3'-nucleotidohydrolase (EC 3.1.4.16), no gene assigned.
- H2O + 3'-AMP → Phosphate + H+ + Adenosine in the cytosol. 3'-Adenosine monophosphate phosphohydrolase (EC 3.1.3.6), no gene assigned.
- ATP + L-Aspartate + 5'-Phosphoribosyl-4-carboxy-5-aminoimidazole → ADP + Phosphate + 2 H+ + SAICAR in the cytosol. 1-(5-Phosphoribosyl)-5-amino-4-carboxyimidazole:L-aspartate ligase (EC 6.3.2.6), no gene assigned.
- H2O + 2',3'-Cyclic GMP → Gp in the cytosol. 2',3'-Cyclic GMP 3'-nucleotidohydrolase (EC 3.1.4.16), no gene assigned.
- H2O + Gp → Phosphate + H+ + Guanosine in the cytosol. Guanosine 3'-phosphate phosphohydrolase (EC 3.1.3.6), no gene assigned.
- 5'-Phosphoribosyl-4-carboxy-5-aminoimidazole → H+ + 5-phosphoribosyl-5-carboxyaminoimidazole in the cytosol. 5-carboxyamino-1-(5-phospho-D-ribosyl)imidazole carboxymutase (EC 5.4.99.18), no gene assigned.
- GDP + trdrd → H2O + dGDP + trdox in the cytosol. Ribonucleotide reductase: GDP (EC 1.17.4.1), no gene assigned.
- ATP + dGDP ⇌ ADP + dGTP in the cytosol. ATP:nucleoside-diphosphate phosphatransferase (EC 2.7.4.6), no gene assigned.
- H2O + dGTP → PPi + dGMP in the cytosol. 2'-Deoxyguanosine 5'-triphosphate pyrophosphohydrolase (EC 3.6.1.19), no gene assigned.
- H2O + dGMP → Phosphate + H+ + Deoxyguanosine in the cytosol. 2'-Deoxyguanosine 5'-monophosphate phosphohydrolase (EC 3.1.3.5, 3.1.3.5), no gene assigned.
- H+ + Deoxyguanosine + Triphosphate → H2O + dGTP in the cytosol. dGTP triphosphohydrolase (EC 3.1.5.1), no gene assigned.
- ATP + dGMP ⇌ ADP + dGDP in the cytosol. ATP:(d)GMP phosphotransferase (EC 2.7.4.12, 2.7.4.8), no gene assigned.
- Phosphoenolpyruvate + dGDP → Pyruvate + dGTP in the cytosol. dATP:pyruvate O2-phosphotransferase (EC 2.7.1.40), no gene assigned.
- GTP + trdrd → H2O + dGTP + trdox in the cytosol. Ribonucleotide reductase: GTP (EC 1.17.4.2), no gene assigned.